# Amino acid metabolism > biosynthesis > pyruvate family > pyruvate-derived amino acids > leucine

Organism: Durio zibethinus
Source: MapMan bin assignment (PLAZA 5.0)

Amino acid metabolism > biosynthesis > pyruvate family > pyruvate-derived amino acids > leucine > 2-isopropylmalate synthase (2):
- Duzib151G0160
- Duzib212G0950

Amino acid metabolism > biosynthesis > pyruvate family > pyruvate-derived amino acids > leucine > isopropylmalate isomerase heterodimer (3):
- Duzib151G1146
- Duzib052G0353
- Duzib151G0757

Amino acid metabolism > biosynthesis > pyruvate family > pyruvate-derived amino acids > leucine > 3-isopropylmalate dehydrogenase (1):
- Duzib235G0702

Identifier: 4.1.3.2.5
Parent bin: Amino acid metabolism > biosynthesis > pyruvate family > pyruvate-derived amino acids
Child terms with annotated genes: Amino acid metabolism > biosynthesis > pyruvate family > pyruvate-derived amino acids > leucine > 2-isopropylmalate synthase (2); Amino acid metabolism > biosynthesis > pyruvate family > pyruvate-derived amino acids > leucine > isopropylmalate isomerase heterodimer (3); Amino acid metabolism > biosynthesis > pyruvate family > pyruvate-derived amino acids > leucine > 3-isopropylmalate dehydrogenase (1)
